# Protein biosynthesis > mRNA quality control > NMD Nonsense-Mediated Decay > effector protein (UPF1)

Organism: Carpinus fangiana
Source: MapMan bin assignment (PLAZA 5.0)

Genes assigned to this bin (2):
- Cfa012367
- Cfa026616

Identifier: 17.3.2.3
Parent bin: Protein biosynthesis > mRNA quality control > NMD Nonsense-Mediated Decay
